Regulon: Prupe.3G163100 targets
Species: Prunus persica
Database: PlantRegMap
Method: promoter scan with the factor's binding motif, no further support

Genes with the motif in their promoter (104):
Prupe.3G073600, Prupe.1G235000, Prupe.6G051600, Prupe.8G255900, Prupe.6G285800, Prupe.3G011400, Prupe.4G182700, Prupe.2G283700, Prupe.2G105600, Prupe.7G236400, Prupe.4G184000, Prupe.1G220500, Prupe.1G035600, Prupe.1G148900, Prupe.8G006000, Prupe.1G208200, Prupe.5G228500, Prupe.6G160400, Prupe.1G180800, Prupe.7G212400, Prupe.3G092800, Prupe.1G385700, Prupe.2G042200, Prupe.5G068800, Prupe.6G079600,
Prupe.4G102300, Prupe.2G149700, Prupe.1G463000, Prupe.1G414800, Prupe.6G285900, Prupe.3G038400, Prupe.2G215500, Prupe.5G194200, Prupe.3G301500, Prupe.6G277300, Prupe.8G133200, Prupe.3G242600, Prupe.1G467900, Prupe.6G250000, Prupe.1G335500, Prupe.4G035300, Prupe.1G444900, Prupe.6G047400, Prupe.6G205200, Prupe.6G122200, Prupe.8G003900, Prupe.2G115500, Prupe.7G249200, Prupe.8G139100, Prupe.5G068900,
Prupe.4G098600, Prupe.5G008100, Prupe.6G119700, Prupe.6G242800, Prupe.2G037100, Prupe.2G020700, Prupe.3G221400, Prupe.2G236000, Prupe.7G181600, Prupe.7G198700, Prupe.5G035000, Prupe.1G257400, Prupe.1G094800, Prupe.3G133700, Prupe.2G142500, Prupe.6G179900, Prupe.2G084700, Prupe.6G173700, Prupe.6G044700, Prupe.3G163300, Prupe.2G144800, Prupe.5G087800, Prupe.1G094900, Prupe.2G139800, Prupe.4G145600,
Prupe.7G020500, Prupe.5G094000, Prupe.8G093400, Prupe.8G077800, Prupe.6G158200, Prupe.7G082400, Prupe.7G162500, Prupe.5G148900, Prupe.4G251100, Prupe.2G022800, Prupe.8G000100, Prupe.5G128300, Prupe.4G102400, Prupe.5G237000, Prupe.6G167300, Prupe.5G039000, Prupe.6G018800, Prupe.1G184600, Prupe.3G039300, Prupe.2G018200, Prupe.1G342300, Prupe.3G234500, Prupe.1G305400, Prupe.4G233100, Prupe.3G009800,
Prupe.7G174700, Prupe.1G521900, Prupe.6G119000, Prupe.5G168900
